# Carbon fixation pathways in prokaryotes - Cnuibacter physcomitrellae
KEGG pathway cphy00720
Organism: Cnuibacter physcomitrellae (Prokaryotes > Bacteria > Actinomycetota > Cnuibacter)
The steps and any description are KEGG's general ones. This genome's genes are matched to them by orthology.
Class: Metabolism > Energy metabolism

[Phosphate acetyltransferase-acetate kinase pathway, acetyl-CoA => acetate (module M00579, complete in this genome)]
(1) Acetyl-CoA <=> Acetyl phosphate. Acetyl-CoA + Orthophosphate <=> CoA + Acetyl phosphate (R00230, EC 2.3.1.8). Catalysed by phosphate acetyltransferase: B5808_13710.
(2) Acetyl phosphate <=> Acetate. ATP + Acetate <=> ADP + Acetyl phosphate (R00315, EC 2.7.2.1). Catalysed by acetate kinase: B5808_13705.

[Reductive citrate cycle (Arnon-Buchanan cycle) (module M00173, partly present)]
(1) Acetyl-CoA => Pyruvate. Reaction R01196 or R10866. No gene is listed for this step.
(2) Pyruvate => Phosphoenolpyruvate. Reaction R00199 or R00206. No gene is listed for this step.
(3) Phosphoenolpyruvate => Oxaloacetate. Orthophosphate + Oxaloacetate <=> H2O + Phosphoenolpyruvate + CO2 (R00345, EC 4.1.1.31). Catalysed by phosphoenolpyruvate carboxylase: B5808_15145.
Alternative to steps 2-3: Pyruvate => Oxaloacetate. ATP + Pyruvate + HCO3- <=> ADP + Orthophosphate + Oxaloacetate (R00344, EC 6.4.1.1). Catalysed by pyruvate carboxylase: B5808_07850.
(4) Oxaloacetate => (S)-Malate. (S)-Malate + NAD+ <=> Oxaloacetate + NADH + H+ (R00342, EC 1.1.1.37). Catalysed by malate dehydrogenase: B5808_14610.
(5) (S)-Malate <=> Fumarate. (S)-Malate <=> Fumarate + H2O (R01082, EC 4.2.1.2). Catalysed by fumarate hydratase, class II: aspA (B5808_11285), B5808_18155.
(6) Fumarate <=> Succinate. Quinone + Succinate <=> Hydroquinone + Fumarate (R02164, EC 1.3.5.1). Catalysed by succinate dehydrogenase flavoprotein subunit: B5808_07110, B5808_13060; succinate dehydrogenase iron-sulfur subunit: B5808_13065; succinate dehydrogenase cytochrome b subunit: B5808_13050; succinate dehydrogenase membrane anchor subunit: B5808_13055.
(7) Succinate => Succinyl-CoA. ATP + Succinate + CoA <=> ADP + Orthophosphate + Succinyl-CoA (R00405, EC 6.2.1.5). Catalysed by succinyl-CoA synthetase alpha subunit: B5808_05060; succinyl-CoA synthetase beta subunit: B5808_05055.
(8) Succinyl-CoA => 2-Oxoglutarate. Reaction R01197. No gene is listed for this step.
(9) 2-Oxoglutarate => Isocitrate. Isocitrate + NADP+ <=> 2-Oxoglutarate + CO2 + NADPH + H+ (R00267, EC 1.1.1.42). Catalysed by isocitrate dehydrogenase: B5808_05115.
(10) Isocitrate => cis-Aconitate. Isocitrate <=> cis-Aconitate + H2O (R01900, EC 4.2.1.3). Catalysed by aconitate hydratase: acnA (B5808_09655).
(11) cis-Aconitate => Citrate. Citrate <=> cis-Aconitate + H2O (R01325, EC 4.2.1.3). Catalysed by aconitate hydratase: acnA.
(12) Citrate => (3S)-Citryl-CoA. Reaction R01322. No gene is listed for this step.
(13) (3S)-Citryl-CoA => Oxaloacetate + Acetyl-CoA. Reaction R00354. No gene is listed for this step.

[Further reactions]
Acetyl-CoA => Malonyl-CoA. ATP + Acetyl-CoA + HCO3- <=> ADP + Orthophosphate + Malonyl-CoA (R00742, EC 6.4.1.2). Catalysed by acetyl-CoA carboxylase, biotin carboxylase subunit: B5808_20190; acetyl-CoA carboxylase biotin carboxyl carrier protein: B5808_20185.
Acetoacetyl-CoA => Acetyl-CoA. 2 Acetyl-CoA <=> CoA + Acetoacetyl-CoA (R00238, EC 2.3.1.9). Catalysed by acetyl-CoA C-acetyltransferase: B5808_02845.
10-Formyltetrahydrofolate => 5,10-Methenyltetrahydrofolate. 5,10-Methenyltetrahydrofolate + H2O <=> 10-Formyltetrahydrofolate + H+ (R01655, EC 3.5.4.9). Catalysed by methylenetetrahydrofolate dehydrogenase (NADP+) / methenyltetrahydrofolate cyclohydrolase: B5808_05210.
5,10-Methenyltetrahydrofolate => 5,10-Methylenetetrahydrofolate. 5,10-Methylenetetrahydrofolate + NADP+ <=> 5,10-Methenyltetrahydrofolate + NADPH (R01220, EC 1.5.1.5). Catalysed by methylenetetrahydrofolate dehydrogenase (NADP+) / methenyltetrahydrofolate cyclohydrolase: B5808_05210.
Acetate => Acetyl-CoA. ATP + Acetate + CoA <=> AMP + Diphosphate + Acetyl-CoA (R00235, EC 6.2.1.1). Catalysed by acetyl-CoA synthetase: B5808_16760, B5808_17685.

[Other genes on the map]
B5808_14790: alcohol dehydrogenase

[Modules complete in this genome]
Phosphate acetyltransferase-acetate kinase pathway, acetyl-CoA => acetate (M00579)
